Phosphatidylglycerol biosynthesis in Acinetobacter populi

Class: Phospholipid metabolism. Proteins placed by automatic annotation (unreviewed entries).

Sub-pathway: phosphatidylglycerol from CDP-diacylglycerol
Step 2 of 2: phosphatidylglycerophosphatase (EC 3.1.3.27). Genes: CAP51_05445 (A0A1Z9Z3M2)
  a 1,2-diacyl-sn-glycero-3-phospho-(1'-sn-glycero-3'-phosphate) + H2O = a 1,2-diacyl-sn-glycero-3-phospho-(1'-sn-glycerol) + phosphate [RHEA:33751]
